C4 acid pathway in Acer yangbiense

Class: Photosynthesis. Proteins placed by automatic annotation (unreviewed entries).

Other members. Genes: EZV62_017534 (A0A5C7HGV6), EZV62_003083 (A0A5C7IGG4), EZV62_003109 (A0A5C7IGQ6)
